Phosphatidylethanolamine biosynthesis in Lachancea quebecensis

Class: Phospholipid metabolism. Proteins placed by automatic annotation (unreviewed entries).

Sub-pathway: phosphatidylethanolamine from CDP-diacylglycerol
Step 1 of 2: CDP-diacylglycerol--serine O-phosphatidyltransferase (EC 2.7.8.8). Genes: LAQU0_S14e01772g (A0A0N7MM57)
  a CDP-1,2-diacyl-sn-glycerol + L-serine = a 1,2-diacyl-sn-glycero-3-phospho-L-serine + CMP + H(+) [RHEA:16913]
Step 2 of 2: phosphatidylserine decarboxylase (EC 4.1.1.65). Genes: PSD1 (LAQU0_S05e04038g, A0A0P1KRQ2), PSD2 (LAQU0_S17e00518g, A0A0P1KW59)
  a 1,2-diacyl-sn-glycero-3-phospho-L-serine + H(+) = a 1,2-diacyl-sn-glycero-3-phosphoethanolamine + CO2 [RHEA:20828]

Not placed at a step:
Other members. Genes: LAQU0_S07e02388g (A0A0P1KS84)
